Cell cycle organisation > cytokinesis
Magnolia biondii, MapMan bin assignment (PLAZA 5.0)

Identifier: 13.4
Parent bin: Cell cycle organisation
Child terms with annotated genes: Cell cycle organisation > cytokinesis > preprophase microtubule organization (14); Cell cycle organisation > cytokinesis > cell-plate formation (20); Cell cycle organisation > cytokinesis > phragmoplast microtubule organization (10); Cell cycle organisation > cytokinesis > phragmoplast disassembly (10); Cell cycle organisation > cytokinesis > endoplasmic reticulum (ER) reorganisation (25)

Cell cycle organisation > cytokinesis > preprophase microtubule organization (14):
- MBI10_g16806_MAGBIO
- MBI19_g16739_MAGBIO
- MBI18_g25922_MAGBIO
- MBI14_g22129_MAGBIO
- MBI04_g09735_MAGBIO
- MBI02_g29712_MAGBIO
- MBI18_g28070_MAGBIO
- MBI16_g23307_MAGBIO
- MBI19_g04166_MAGBIO
- MBI16_g06013_MAGBIO
- MBI05_g23634_MAGBIO
- MBI18_g01976_MAGBIO
- MBI19_g13319_MAGBIO
- MBI19_g05601_MAGBIO

Cell cycle organisation > cytokinesis > cell-plate formation (20):
- MBI18_g32050_MAGBIO
- MBI12_g34483_MAGBIO
- MBI19_g21024_MAGBIO
- MBI17_g08329_MAGBIO
- MBI06_g08481_MAGBIO
- MBI07_g39846_MAGBIO
- MBI04_g35269_MAGBIO
- MBI18_g32048_MAGBIO
- MBI19_g42258_MAGBIO
- MBI07_g00287_MAGBIO
- MBI10_g33984_MAGBIO
- MBI18_g32051_MAGBIO
- MBI02_g23405_MAGBIO
- MBI05_g35605_MAGBIO
- MBI12_g34013_MAGBIO
- MBI01_g32680_MAGBIO
- MBI18_g14087_MAGBIO
- MBI04_g08845_MAGBIO
- MBI07_g29743_MAGBIO
- MBI04_g46549_MAGBIO

Cell cycle organisation > cytokinesis > phragmoplast microtubule organization (10):
MBI07_g31086_MAGBIO, MBI19_g33447_MAGBIO, MBI10_g40701_MAGBIO, MBI05_g35467_MAGBIO, MBI16_g19904_MAGBIO, MBI05_g33758_MAGBIO, MBI02_g14488_MAGBIO, MBI04_g06222_MAGBIO, MBI16_g34671_MAGBIO, MBI16_g42264_MAGBIO

Cell cycle organisation > cytokinesis > phragmoplast disassembly (10):
- MBI04_g06629_MAGBIO
- MBI04_g07006_MAGBIO
- MBI05_g12575_MAGBIO
- MBI06_g17212_MAGBIO
- MBI10_g30424_MAGBIO
- MBI14_g13371_MAGBIO
- MBI16_g42429_MAGBIO
- MBI17_g05012_MAGBIO
- MBI18_g13203_MAGBIO
- MBI19_g36232_MAGBIO

Cell cycle organisation > cytokinesis > endoplasmic reticulum (ER) reorganisation (25):
MBI18_g03888_MAGBIO, MBI15_g05587_MAGBIO, MBI05_g09168_MAGBIO, MBI02_g08988_MAGBIO, MBI01_g09939_MAGBIO, MBI14_g36207_MAGBIO, MBI06_g05725_MAGBIO, MBI18_g14091_MAGBIO, MBI16_g23305_MAGBIO, MBI18_g37407_MAGBIO, MBI16_g44833_MAGBIO, MBI11_g00102_MAGBIO, MBI07_g11739_MAGBIO, MBI01_g09940_MAGBIO, MBI03_g16540_MAGBIO, MBI15_g20137_MAGBIO, MBI14_g32933_MAGBIO, MBI11_g12664_MAGBIO, MBI02_g38363_MAGBIO, MBI06_g33544_MAGBIO, MBI16_g19910_MAGBIO, MBI07_g16682_MAGBIO, MBI19_g27934_MAGBIO, MBI09_g25157_MAGBIO, MBI04_g44681_MAGBIO
